L-histidine biosynthesis in Sunxiuqinia dokdonensis

Class: Amino-acid biosynthesis. Proteins placed by automatic annotation (unreviewed entries).

Sub-pathway: L-histidine from 5-phospho-alpha-D-ribose 1-diphosphate
Step 1 of 9: ATP phosphoribosyltransferase (EC 2.4.2.17). Genes: hisG (NC99_37070, A0A0L8V4Q2)
  1-(5-phospho-beta-D-ribosyl)-ATP + diphosphate = 5-phospho-alpha-D-ribose 1-diphosphate + ATP [RHEA:18473]
Step 3 of 9: phosphoribosyl-AMP cyclohydrolase (EC 3.5.4.19); phosphoribosyl-ATP diphosphatase (EC 3.6.1.31). Genes: hisI (NC99_08300, A0A0L8VD02)
  1-(5-phospho-beta-D-ribosyl)-5'-AMP + H2O = 1-(5-phospho-beta-D-ribosyl)-5-[(5-phospho-beta-D-ribosylamino)methylideneamino]imidazole-4-carboxamide [RHEA:20049]
  1-(5-phospho-beta-D-ribosyl)-ATP + H2O = 1-(5-phospho-beta-D-ribosyl)-5'-AMP + diphosphate + H(+) [RHEA:22828]
Step 4 of 9: 1-(5-phosphoribosyl)-5-[(5-phosphoribosylamino)methylideneamino]imidazole-4-carboxamide isomerase (EC 5.3.1.16). Genes: hisA (NC99_08340, A0A0L8VD19)
  1-(5-phospho-beta-D-ribosyl)-5-[(5-phospho-beta-D-ribosylamino)methylideneamino]imidazole-4-carboxamide = 5-[(5-phospho-1-deoxy-D-ribulos-1-ylimino)methylamino]-1-(5-phospho-beta-D-ribosyl)imidazole-4-carboxamide [RHEA:15469]
Step 5 of 9: imidazole glycerol-phosphate synthase (EC 4.3.2.10). Genes: hisF (NC99_08330, A0A0L8VDC2)
  5-[(5-phospho-1-deoxy-D-ribulos-1-ylimino)methylamino]-1-(5-phospho-beta-D-ribosyl)imidazole-4-carboxamide + L-glutamine = D-erythro-1-(imidazol-4-yl)glycerol 3-phosphate + 5-amino-1-(5-phospho-beta-D-ribosyl)imidazole-4-carboxamide + L-glutamate + H(+) [RHEA:24793]
Step 5 of 9: imidazole glycerol-phosphate synthase (EC 4.3.2.10); glutaminase (EC 3.5.1.2). Genes: hisH (NC99_08350, A0A0L8VD08)
  5-[(5-phospho-1-deoxy-D-ribulos-1-ylimino)methylamino]-1-(5-phospho-beta-D-ribosyl)imidazole-4-carboxamide + L-glutamine = D-erythro-1-(imidazol-4-yl)glycerol 3-phosphate + 5-amino-1-(5-phospho-beta-D-ribosyl)imidazole-4-carboxamide + L-glutamate + H(+) [RHEA:24793]
  L-glutamine + H2O = L-glutamate + NH4(+) [RHEA:15889]
Step 6 of 9: imidazoleglycerol-phosphate dehydratase (EC 4.2.1.19); histidinol-phosphatase (EC 3.1.3.15). Genes: hisB (NC99_37040, A0A0L8V5H7)
  D-erythro-1-(imidazol-4-yl)glycerol 3-phosphate = 3-(imidazol-4-yl)-2-oxopropyl phosphate + H2O [RHEA:11040]
  L-histidinol phosphate + H2O = L-histidinol + phosphate [RHEA:14465]
Step 7 of 9: histidinol-phosphate transaminase (EC 2.6.1.9). Genes: hisC (NC99_37050, A0A0L8V534)
  L-histidinol phosphate + 2-oxoglutarate = 3-(imidazol-4-yl)-2-oxopropyl phosphate + L-glutamate [RHEA:23744]
Step 8 of 9: histidinol-phosphatase (EC 3.1.3.15). Genes: NC99_31240 (A0A0L8V6T1)
  L-histidinol phosphate + H2O = L-histidinol + phosphate [RHEA:14465]
Step 9 of 9: histidinol dehydrogenase (EC 1.1.1.23). Genes: hisD (NC99_37060, A0A0L8V4W1)
  L-histidinol + 2 NAD(+) + H2O = L-histidine + 2 NADH + 3 H(+) [RHEA:20641]
